Organism: Glycine max
Source: MapMan bin assignment (MapMan store resource 533)

Genes assigned to this bin (8):
LOC100779284, LOC100785644, LOC100788998, LOC100812080, LOC100812631, LOC100813123, LOC100817467, LOC100818537

MapMan bin: Chromatin organisation > chromatin structure > structure modulation > regulatory protein (DEK)
Identifier: 12.1.4.1
Parent bin: Chromatin organisation > chromatin structure > structure modulation
